# Coenzyme metabolism > phylloquinone synthesis > 1,4-dihydroxy-2-naphtoate-phytyltransferase

Organism: Ostreococcus lucimarinus
Source: MapMan bin assignment (Mercator4 X4, Ensembl Plants 39)

Genes assigned to this bin (1):
- OSTLU_6184 (hypothetical protein)

Identifier: 7.13.6
Parent bin: Coenzyme metabolism > phylloquinone synthesis
